A KEGG organism pathway
Organism: Paenibacillus lautus (Prokaryotes > Bacteria > Bacilli > Paenibacillus)
Projected from a reference pathway through KEGG orthologs, so not all of it need apply to this organism.

Reactions
4-Hydroxy-2-oxopentanoate => Pyruvate + Acetaldehyde. Acetaldehyde + Pyruvate <=> 4-Hydroxy-2-oxopentanoate (R00750, EC 4.1.3.39). Catalysed by 4-hydroxy 2-oxovalerate aldolase: D5F53_04325.
2-Hydroxymuconate <=> gamma-Oxalocrotonate (R03966, EC 5.3.2.6). Catalysed by 4-oxalocrotonate tautomerase: D5F53_11755.

The pathway described above: Dioxin degradation - Paenibacillus lautus
KEGG pathway plw00621
Class: Metabolism > Xenobiotics biodegradation and metabolism
